One subsystem of EMBL GEMs Nocardia farcinica NCTC11134, a genome-scale metabolic model of Nocardia farcinica NCTC11134: 15 reactions and 12 genes.
The model file names no subsystems; reactions are grouped by the subsystem or pathway that their identifiers have in BiGG, VMH, KEGG or MetaCyc, so a group may be only a fragment of its pathway.

1. Homoserine O trans acetylase, EC 2.3.1.31
   Acetyl-CoA + L-Homoserine ⇌ CoA + O Acetyl L homoserine  (cytosol)
   Genes: WP_081433278.1

2. Metb1, EC 2.5.1.48
   L-Cysteine + O Acetyl L homoserine → Acetate + L-Cystathionine + H+  (cytosol)

3. Cystathionine b-lyase, EC 4.4.1.8
   L-Cystathionine + H2O → L-Homocysteine + Ammonium + Pyruvate  (cytosol)
   Genes: WP_011210129.1

4. Adenosylhomocysteinase, EC 3.3.1.1
   S-Adenosyl-L-homocysteine + H2O ⇌ Adenosine + L-Homocysteine  (cytosol)
   Genes: WP_060594585.1

5. Cystathionine beta synthase, EC 4.2.1.22
   L-Homocysteine + L-Serine → L-Cystathionine + H2O  (cytosol)
   Genes: WP_060594425.1 or WP_060594447.1

6. Homocysteine S-methyltransferase, EC 2.1.1.10
   S-Adenosyl-L-methionine + L-Homocysteine → S-Adenosyl-L-homocysteine + H+ + L-Methionine  (cytosol)
   Genes: WP_060594213.1

7. Methionine adenosyltransferase, EC 2.5.1.6
   ATP + H2O + L-Methionine → S-Adenosyl-L-methionine + Phosphate + Diphosphate  (cytosol)
   Genes: WP_011210146.1

8. Methionine oxidation (spontaneous)
   Hydrogen peroxide + L-Methionine → H2O + L-Methionine Sulfoxide  (cytosol)
   Genes: none (spontaneous)

9. L-methionine-S-oxide reductase, EC 1.8.4.14
   L-Methionine Sulfoxide + Reduced thioredoxin → H2O + L-Methionine + Oxidized thioredoxin  (cytosol)
   Genes: WP_060590639.1

10. Methionine oxidation 2 (spontaneous)
   Hydrogen peroxide + L-Methionine → H2O + L-methionine-R-sulfoxide  (cytosol)
   Genes: none (spontaneous)

11. L-methionine-R-sulfoxide reductase, EC 1.8.4.14
   L-methionine-R-sulfoxide + Reduced thioredoxin → H2O + L-Methionine + Oxidized thioredoxin  (cytosol)
   Genes: WP_011210268.1

12. Methionine synthase, EC 2.1.1.13
   5-Methyltetrahydrofolate + L-Homocysteine → H+ + L-Methionine + 5,6,7,8-Tetrahydrofolate  (cytosol)
   Genes: WP_011209725.1

13. Homoserine O-succinyltransferase, EC 2.3.1.46
   L-Homoserine + Succinyl-CoA → CoA + O-Succinyl-L-homoserine  (cytosol)

14. O-succinylhomoserine lyase (L-cysteine), EC 2.5.1.48
   L-Cysteine + O-Succinyl-L-homoserine → L-Cystathionine + H+ + Succinate  (cytosol)
   Genes: WP_060594084.1 and WP_060594451.1

15. O succinylhomoserine lyase  elimination   reversible, EC 4.2.99.9
   H2O + O-Succinyl-L-homoserine → 2-Oxobutanoate + H+ + Ammonium + Succinate  (cytosol)
   Genes: WP_060594084.1 and WP_060594451.1

Subsystem: Methionine Metabolism